CDP-diacylglycerol biosynthesis in Streptomyces montanus

Class: Phospholipid metabolism. Proteins placed by automatic annotation (unreviewed entries).

Sub-pathway: CDP-diacylglycerol from sn-glycerol 3-phosphate
Step 3 of 3: phosphatidate cytidylyltransferase (EC 2.7.7.41). Genes: FE633_35105 (A0A5R9FJD0)
  a 1,2-diacyl-sn-glycero-3-phosphate + CTP + H(+) = a CDP-1,2-diacyl-sn-glycerol + diphosphate [RHEA:16229]
